Organism: Microterricola viridarii ERGS5 02, genome GCF_001542775.1 (Actinomycetota); 4 of 5 orthologous groups of one pathway present.

- XapA, Purine nucleoside phosphorylase (COG0005; EC 2.4.2.1): AWU67_RS01810 (WP_067225980.1, 275 aa)
  (1) a purine D-ribonucleoside + phosphate = a purine nucleobase + alpha-D-ribose 1-phosphate. (2) a purine 2'-deoxy-D-ribonucleoside + phosphate = a purine nucleobase + 2-deoxy-alpha-D-ribose 1-phosphate
- Apt, Adenine/guanine phosphoribosyltransferases (COG0503; EC 2.4.2.7): AWU67_RS09105 (WP_067228100.1, 182 aa)
  AMP + diphosphate = 5-phospho-alpha-D-ribose 1-diphosphate + adenine
- HptA, Hypoxanthine-guanine phosphoribosyltransferase (COG0634; EC 2.4.2.8): AWU67_RS00380 (WP_067225430.1, 183 aa)
  IMP + diphosphate = hypoxanthine + 5-phospho-alpha-D-ribose 1-diphosphate
- Hpt1, Hypoxanthine phosphoribosyltransferase (COG2236; EC  2.4.2.8;EC 2.4.2.22): AWU67_RS02390 (WP_067226296.1, 169 aa)
  IMP + diphosphate = hypoxanthine + 5-phospho-alpha-D-ribose 1-diphosphate; XMP + diphosphate = xanthine + 5-phospho-alpha-D-ribose 1-diphosphate
Not found in this genome: DeoD (COG0813)

Pathway or system: Purine salvage.
